Molybdopterin biosynthesis in Pseudomonas japonica

Class: Cofactor biosynthesis. Proteins placed by automatic annotation (unreviewed entries).

Member: molybdopterin synthase (EC 2.8.1.12). Genes: SAMN05444352_101104 (A0A239A098)
  2 [molybdopterin-synthase sulfur-carrier protein]-C-terminal-Gly-aminoethanethioate + cyclic pyranopterin phosphate + H2O = molybdopterin + 2 [molybdopterin-synthase sulfur-carrier protein]-C-terminal Gly-Gly + 2 H(+) [RHEA:26333]
Member: molybdopterin molybdotransferase (EC 2.10.1.1). Genes: SAMN05444352_11847 (A0A239I9Y9)
  adenylyl-molybdopterin + molybdate = Mo-molybdopterin + AMP + H(+) [RHEA:35047]
Member: cyclic pyranopterin monophosphate synthase (EC 4.6.1.17). Genes: moaC (SAMN05444352_101102, A0A239A022)
  (8S)-3',8-cyclo-7,8-dihydroguanosine 5'-triphosphate = cyclic pyranopterin phosphate + diphosphate [RHEA:49580]
Other members. Genes: SAMN05444352_11848 (A0A239I956)
